Organism: Thermostaphylospora chromogena. Proteins placed by automatic annotation (unreviewed entries).

Member: phosphatidylglycerol--prolipoprotein diacylglyceryl transferase (EC 2.5.1.145). Genes: lgt (SAMN04489764_3537, A0A1H1GE11)
  L-cysteinyl-[prolipoprotein] + a 1,2-diacyl-sn-glycero-3-phospho-(1'-sn-glycerol) = an S-1,2-diacyl-sn-glyceryl-L-cysteinyl-[prolipoprotein] + sn-glycerol 1-phosphate + H(+) [RHEA:56712]

Pathway: lipoprotein biosynthesis (diacylglyceryl transfer) (protein modification) in Thermostaphylospora chromogena.
